EMBL GEMs Bacillus cellulosilyticus DSM 2522: Butanoate metabolism
Organism: Bacillus cellulosilyticus DSM 2522
3 reactions and 4 genes.
The model file names no subsystems; reactions are grouped by the subsystem or pathway that their identifiers have in BiGG, VMH, KEGG or MetaCyc, so a group may be only a fragment of its pathway.

1. Butyrate kinase, EC 2.7.2.7
   ATP + Butyrate (n-C4:0) => ADP + Butanoyl phosphate  (cytosol)
   Genes: WP_013488332.1

2. Phosphate butyryltransferase, EC 2.3.1.19
   Butanoyl-CoA + Phosphate <=> CoA + Butanoyl phosphate  (cytosol)
   Genes: WP_013488330.1 or WP_013490686.1

3. HCO3 equilibration reaction, EC 4.2.1.1
   CO2 + H2O <=> H+ + Bicarbonate  (cytosol)
   Genes: WP_013487925.1 (can also be spontaneous)